Regulation of TBK1, IKKε (IKBKE)-mediated activation of IRF3, IRF7

Organism: Danio rerio
Source: Reactome R-DRE-9824878

Inferred computationally, by protein orthology, from the curated human pathway; names of forms and residue numbers follow that pathway's proteins.

Parent pathway: Activation of IRF3, IRF7 mediated by TBK1, IKKε (IKBKE)

Evidence (PubMed): 35395857, 23395611

Steps (the source gives no order):

Reaction 1: IKKε (IKBKE) is ubiquitinated within the activated TLR4
Equation: ubiquitin [cytosol] + IKBKE:K63polyUb-TANK:K63pUb-TRAF3:TICAM1:TRAM:TLR4:LY96:LPS:CD14 [endosome membrane] -> K63polyUb-IKBKE:K63polyUb-TANK:K63polyUb-TRAF3:TICAM1:TRAM:TLR4:LY96:LPS:CD14 [endosome membrane]
Where:
  ubiquitin = any of RPS27A(1-76), ubc(1-76), UBB(1-76) (uba52), UBB(77-152) (uba52), UBB(153-228) (uba52), ubb(1-76)
  IKBKE:K63polyUb-TANK:K63pUb-TRAF3:TICAM1:TRAM:TLR4:LY96:LPS:CD14 = complex of K63pUb-TANK:K63pUb-TRAF3:TICAM1:TRAM:TLR4:LY96:LPS:CD14, IKBKE:IKBKE
  K63pUb-TANK:K63pUb-TRAF3:TICAM1:TRAM:TLR4:LY96:LPS:CD14 = complex of K63polyUb-TRAF3:TICAM1:TRAM:TLR4:LY96:LPS:CD14, 2 K63polyUb-TANK
  K63polyUb-TRAF3:TICAM1:TRAM:TLR4:LY96:LPS:CD14 = complex of 2 K63polyUb-TRAF3, TICAM1:TRAM:TLR4:LY96:LPS:CD14
  K63polyUb-TRAF3: with ubiquitinylated lysine
  TICAM1:TRAM:TLR4:LY96:LPS:CD14 = complex of 2 TICAM1, TRAM:TLR4:LY96:LPS:CD14
  TRAM:TLR4:LY96:LPS:CD14 = complex of TLR4:LY96:LPS:CD14, 2 phospho-ticam1
  TLR4:LY96:LPS:CD14 = complex of 2 LPS, 2 Ghost homologue of GPIN-CD14(20-345), 2 TLR4:LY96
  LPS = lipopolysaccharide
  TLR4:LY96 = complex of Ghost homologue of LY96, tlr4bb
  phospho-ticam1: with N-myristoylglycine at 2, O-phospho-L-serine at 16
  K63polyUb-TANK: with ubiquitinylated lysine
  IKBKE:IKBKE = complex of 2 F1QBC9
  K63polyUb-IKBKE:K63polyUb-TANK:K63polyUb-TRAF3:TICAM1:TRAM:TLR4:LY96:LPS:CD14 = complex of K63pUb-TANK:K63pUb-TRAF3:TICAM1:TRAM:TLR4:LY96:LPS:CD14, K63polyUb-K30,K401-IKBKE homodimer
  K63polyUb-K30,K401-IKBKE homodimer = complex of 2 K63polyUb-K30,K401-IKBKE homologue F1QBC9
  K63polyUb-K30,K401-IKBKE homologue F1QBC9: with ubiquitinylated lysine at 30, ubiquitinylated lysine at 401
Evidence (PubMed): 23453972, 17599067, 17823124, 15210742, 10581243, 12692549, 23453969, 23453971

Reaction 2: OPTN binds TBK1 within the activated TLR4 complex
Equation: OPTN [cytosol] + TBK1:K63polyUb-TANK:K63pUb-TRAF3:TICAM1:TRAM:TLR4:LY96:LPS:CD14 [endosome membrane] -> OPTN:TBK1:K63polyUb-TANK:K63pUb-TRAF3:TICAM1:TRAM:TLR4:LY96:LPS:CD14 [plasma membrane]
Where:
  TBK1:K63polyUb-TANK:K63pUb-TRAF3:TICAM1:TRAM:TLR4:LY96:LPS:CD14 = complex of K63pUb-TANK:K63pUb-TRAF3:TICAM1:TRAM:TLR4:LY96:LPS:CD14, TBK1:TBK1
  TBK1:TBK1 = complex of 2 TBK1
  OPTN:TBK1:K63polyUb-TANK:K63pUb-TRAF3:TICAM1:TRAM:TLR4:LY96:LPS:CD14 = complex of OPTN, TBK1:K63polyUb-TANK:K63pUb-TRAF3:TICAM1:TRAM:TLR4:LY96:LPS:CD14
Evidence (PubMed): 21862579, 29755463, 18307994, 25923723, 27552911, 29692786, 14679297, 19340308, 24244017, 20161783, 28456633, 20174559, 28159912, 27538435, 12692549, 32376785, 29875767, 27620379, 27035970, 26677802, 29394115, 30017954, 27086836, 16846591

Reaction 3: TBK1 is ubiquitinated within TBK1:K63polyUb-TANK:K63polyUb-TRAF3:TRIF:activated TLR4
Equation: ubiquitin [cytosol] + TBK1:K63polyUb-TANK:K63pUb-TRAF3:TICAM1:TRAM:TLR4:LY96:LPS:CD14 [endosome membrane] -> K63polyUb-TBK1:K63polyUb-TANK:K63pUb-TRAF3:TICAM1:TRAM:TLR4:LY96:LPS:CD14 [endosome membrane]
Where:
  K63polyUb-TBK1:K63polyUb-TANK:K63pUb-TRAF3:TICAM1:TRAM:TLR4:LY96:LPS:CD14 = complex of K63pUb-TANK:K63pUb-TRAF3:TICAM1:TRAM:TLR4:LY96:LPS:CD14, K63polyUb-K30,K401-TBK1 homodimer
  K63polyUb-K30,K401-TBK1 homodimer = complex of 2 K63polyUb-K30,K401-TBK1 (tbk1)
  K63polyUb-K30,K401-TBK1 (tbk1): with ubiquitinylated lysine at 30, ubiquitinylated lysine at 401
Evidence (PubMed): 35395857, 36936901, 23453972, 17599067, 17823124, 15210742, 12692549, 23453969, 34363755, 23453971

Genes (11): A0A0N4SUD2, F1QBC9, optn, rps27a, tank, tbk1, ticam1, tlr4bb, traf3, uba52, ubc